Organism: Callithrix jacchus

Ligands in cell-cell communication lists:
1. [this receptor]: listed by ConnectomeDB2025; inferred from the human pair; PMID 10814828

Receptor: CXADR